Target: R3HDM1
Organism: Homo sapiens
Evidence: text mining, prediction, high-throughput screens or automatic expansion of pathway diagrams; not curated as such by hand
Identifier: Q15032
Protein name: R3H domain-containing protein 1

Text-mined or predicted regulation:
- Transcription factors without a cited paper, each regulates transcription of R3HDM1: CEBPA [HOCOMOCO, JASPAR, PAZAR, DoRothEA confidence C]; CEBPG, CEBPZ, SP2, TERF1 [ReMap, DoRothEA confidence D]; CTCF, E2F1, FOXA1, GATA3, TFAP2C [PAZAR, DoRothEA confidence D]; NFYA, PBX3 [ENCODE-proximal]; STAT1 [ARACNe-GTEx, PAZAR, DoRothEA confidence D]